L-methionine biosynthesis via de novo pathway in Martelella radicis

Class: Amino-acid biosynthesis. Proteins placed by automatic annotation (unreviewed entries).

Sub-pathway: L-homocysteine from O-succinyl-L-homoserine
Step 1 of 1. Genes: metZ (GGR30_002347, A0A7W6KJZ1)
  O-succinyl-L-homoserine + hydrogen sulfide = L-homocysteine + succinate [RHEA:27826]

Sub-pathway: L-homoserine from L-aspartate
Step 1 of 3: aspartate kinase (EC 2.7.2.4). Genes: GGR30_003035 (A0A7W6KNG8)
  L-aspartate + ATP = 4-phospho-L-aspartate + ADP [RHEA:23776]
Step 2 of 3: aspartate-semialdehyde dehydrogenase (EC 1.2.1.11). Genes: asd (GGR30_002481, A0A7W6KJM8)
  L-aspartate 4-semialdehyde + phosphate + NADP(+) = 4-phospho-L-aspartate + NADPH + H(+) [RHEA:24284]

Sub-pathway: L-methionine from L-homocysteine (MetE route)
Step 1 of 1: 5-methyltetrahydropteroyltriglutamate--homocysteine S-methyltransferase (EC 2.1.1.14). Genes: metE (GGR30_000831, A0A7W6KJ89)
  5-methyltetrahydropteroyltri-L-glutamate + L-homocysteine = tetrahydropteroyltri-L-glutamate + L-methionine [RHEA:21196]

Sub-pathway: L-methionine from L-homocysteine (MetH route)
Step 1 of 1: methionine synthase (EC 2.1.1.13). Genes: GGR30_000431 (A0A7W6P8P3)
  (6S)-5-methyl-5,6,7,8-tetrahydrofolate + L-homocysteine = (6S)-5,6,7,8-tetrahydrofolate + L-methionine [RHEA:11172]

Sub-pathway: O-acetyl-L-homoserine from L-homoserine
Step 1 of 1: homoserine O-acetyltransferase (EC 2.3.1.31). Genes: metAA (GGR30_002427, A0A7W6KME1)
  L-homoserine + acetyl-CoA = O-acetyl-L-homoserine + CoA [RHEA:13701]

Not placed at a step:
Other members. Genes: GGR30_001620 (A0A7W6P8X7)
